Organism: Rattus norvegicus (translated from human by orthology)

Regulation collected from pathway and interaction resources:
Phosphorylation at Tyr32 by A0A8J8XNH3 [KEA; PMID 9058199]; [this gene product] [PhosphoSite]
Phosphorylation at Tyr424 by A0A8J8XNH3 [HPRD, KEA, PhosphoSite, SIGNOR, phosphoELM; PMID 18669648, 18691976, 18707149, 19651622, 9794236, 16094384, 17192257]; [this gene product] [PhosphoSite, SIGNOR; PMID 9794236]; Axl [PhosphoSite, SIGNOR; PMID 33941853]; A0A8I5ZQ88 [PhosphoSite, REACH, SIGNOR, Sparser; PMID 33941853]
Phosphorylation at Tyr535 by Csk [HPRD, PhosphoNetworks, PhosphoSite, dbPTM, phosphoELM; PMID 15592455, 18083107, 18691976, 19369195]

Target: Yes1
Identifier: F1LM93
Protein name: Tyrosine-protein kinase Yes